Glycolysis in Ferroglobus placidus DSM 10642

Genome GCF_000025505.1 (Euryarchaeota); 9 of 18 orthologous groups present.

- OxdD, Oxalate decarboxylase/archaeal phosphoglucose isomerase (COG2140; EC 5.3.1.9): FERP_RS03615 (WP_012965240.1, 236 aa)
- RbsK, 6-phosphofructokinase, ribokinase family (COG0524; EC 2.7.1.11): FERP_RS01230 (WP_012964771.1, 291 aa), FERP_RS05255 (WP_012965557.1, 296 aa)
- FbaB, Fructose bisphosphate aldolase, class IA (COG1830; EC 4.1.2.13): FERP_RS02995 (WP_012965118.1, 268 aa), FERP_RS11260 (WP_012966710.1, 261 aa)
- TpiA, Triosephosphate isomerase (COG0149; EC 5.3.1.1): FERP_RS10680 (WP_012966597.1, 222 aa)
- GapA, Glyceraldehyde-3-phosphate dehydrogenase (COG0057; EC 1.2.1.12): FERP_RS06470 (WP_012965799.1, 335 aa)
- Pgk, 3-phosphoglycerate kinase (COG0126; EC 2.7.2.3): FERP_RS05615 (WP_012965628.1, 405 aa)
- ApgM, Phosphoglycerate mutase, BPG-independent, archaeal type (COG3635; EC 5.4.2.12): FERP_RS00855 (WP_048086317.1, 408 aa), FERP_RS10095 (WP_012966486.1, 379 aa)
- Eno, Enolase (COG0148; EC 4.2.1.11): FERP_RS09845 (WP_012966436.1, 402 aa)
- PykF, Pyruvate kinase (COG0469; EC 2.7.1.40): FERP_RS03710 (WP_012965257.1, 460 aa)
Not found in this genome: Glk (COG0837), Hxk (COG5026), Pgi (COG0166), PfkA (COG0205), Pfk2 (COG4809), Fba (COG0191), Fba1 (COG3588), GpmA (COG0588), GpmI (COG0696)
